AGORA2 Corynebacterium pseudogenitalium ATCC 33035: Vitamin B12 metabolism
Organism: Corynebacterium pseudogenitalium ATCC 33035
9 reactions and 3 genes.

1. Cobinamide adenyltransferase (CBIAT), EC 2.5.1.17
   ATP + Cobinamide + H+ ⇌ Adenosyl cobinamide + triphosphate(5-)  (cytosol)

2. Adenosyl cobinamide kinase (GTP) (ADOCBIK2), EC 2.7.1.156
   Adenosyl cobinamide + GTP → Adenosyl cobinamide phosphate + GDP + H+  (cytosol)

3. Adenosyl cobinamide phosphate guanyltransferase (ACBIPGT), EC 2.7.1.156
   Adenosyl cobinamide phosphate + GTP + H+ → Adenosine-GDP-cobinamide + Diphosphate  (cytosol)

4. Adenosylcobalamin 5-phosphate synthase (ADOCBLS), EC 3.1.3.73
   Adenosine-GDP-cobinamide + N1-(alpha-D-ribosyl)-5,6-dimethylbenzimidazole → Adenosylcobalamin + GMP + H+  (cytosol)

5. Oxygen Independent coproporphyrinogen-III oxidase (CPPPGO2), EC 1.3.99.22
   2 S-Adenosyl-L-methionine + Coproporphyrinogen III → 2 CO2 + 2 5-Deoxyadenosine + 2 L-methionine + Protoporphyrinogen IX  (cytosol)

6. alpha-ribazole 5-phosphate phosphatase (RZ5PP), EC 3.1.3.-
   N1-(5-Phospho-alpha-D-ribosyl)-5,6-dimethylbenzimidazole + H2O → phosphate + N1-(alpha-D-ribosyl)-5,6-dimethylbenzimidazole  (cytosol)

7. sirohydrochlorin cobaltochelatase, irreversible (SHCHCC2), EC 4.99.1.3
   Co2+ + sirohydrochlorin → cobalt-precorrin 2 + H+  (cytosol)
   Genes: HMPREF0305_RS00360

8. S adenosyl L methionine uroporphyrinogen III C methyltransferase (UPP3MT3)
   S-Adenosyl-L-methionine + Uroporphyrinogen III ⇌ S-Adenosyl-L-homocysteine + H+ + Precorrin 1  (cytosol)
   Genes: HMPREF0305_RS00350 or HMPREF0305_RS01980

9. S adenosyl L methionine precorrin 1 C methyltransferase (P1CM)
   S-Adenosyl-L-methionine + Precorrin 1 ⇌ S-Adenosyl-L-homocysteine + dihydrosirohydrochlorin  (cytosol)
   Genes: HMPREF0305_RS00350 or HMPREF0305_RS01980

Genes: HMPREF0305_RS00350, HMPREF0305_RS01980, HMPREF0305_RS00360